4-amino-4-deoxy-alpha-L-arabinose undecaprenyl phosphate biosynthesis in Pseudomonas kairouanensis

Class: Glycolipid biosynthesis. Proteins placed by automatic annotation (unreviewed entries).

Sub-pathway: 4-amino-4-deoxy-alpha-L-arabinose undecaprenyl phosphate from UDP-4-deoxy-4-formamido-beta-L-arabinose and undecaprenyl phosphate
Step 1 of 2: undecaprenyl-phosphate 4-deoxy-4-formamido-L-arabinose transferase (EC 2.4.2.53). Genes: arnC (DYL59_26475, A0A4Z0AGD0)
  UDP-4-deoxy-4-formamido-beta-L-arabinose + di-trans,octa-cis-undecaprenyl phosphate = 4-deoxy-4-formamido-alpha-L-arabinopyranosyl di-trans,octa-cis-undecaprenyl phosphate + UDP [RHEA:27722]
Step 2 of 2: 4-deoxy-4-formamido-L-arabinose-phosphoundecaprenol deformylase (EC 3.5.1.n3). Genes: arnD (DYL59_26485, A0A4Z0AFX1)
  4-deoxy-4-formamido-alpha-L-arabinopyranosyl di-trans,octa-cis-undecaprenyl phosphate + H2O = 4-amino-4-deoxy-alpha-L-arabinopyranosyl di-trans,octa-cis-undecaprenyl phosphate + formate [RHEA:27734]
